Meiosis - yeast - Colletotrichum lupini
KEGG pathway clup04113
Organism: Colletotrichum lupini (Eukaryotes > Fungi > Ascomycetes > Sordariomycetes)
Genes are placed on KEGG's reference pathway by orthology. The organism may not use every step.
Only part of this genome's gene assignments is listed here.
Class: Cellular Processes > Cell growth and death

## Interactions and regulation (reference wiring, genes placed by orthology)
  Key: -> activation, -| inhibition, => induced expression, =| repressed expression, --- binding, -+- dissociation, ..> indirect effect, -/- lost interaction, ... state change.
  D-Glucose is linked to CLUP02_03230 [GNAI]/CLUP02_14972 [GNAI] (relation type not given)
  CLUP02_03230 [GNAI]/CLUP02_14972 [GNAI] -> CLUP02_05287 [adenylate cyclase]
  CLUP02_17697 [KRAS] -> CLUP02_05287 [adenylate cyclase]
  CLUP02_10690 [SWE1] -| CLUP02_00365 [CDC28] (phosphorylation)
  CLUP02_03331 [ESP1] -| CLUP02_06004 [CDC14]
  CLUP02_06004 [CDC14] -> CLUP02_00365 [CDC28] (indirect effect)
  CLUP02_03633 [PKA]/CLUP02_09122 [PKA] -| CLUP02_12395 [RIM15] (phosphorylation)
  CLUP02_00365 [CDC28] -> CLUP02_05401 [CDC6] (phosphorylation)
  CLUP02_05401 [CDC6] --- CLUP02_00736 [ORC5]
  CLUP02_00736 [ORC5] --- CLUP02_08161 [MCM5] group (CLUP02_08161 [MCM5], CLUP02_05241 [MCM7], CLUP02_05747 [MCM4], CLUP02_10177 [MCM2], CLUP02_14859 [MCM3], CLUP02_15480 [MCM6])
  CLUP02_07036 [CDC7] -> CLUP02_08161 [MCM5] group (phosphorylation)

## Genes
  CLUP02_05287: protein phosphatase 2C [K01768; EC 4.6.1.1]
  CLUP02_05813: uncharacterized protein [K02178; EC 2.7.11.1]
  CLUP02_08161: MCM2/3/5 family protein [K02209; EC 5.6.2.3]
  CLUP02_05241: MCM2/3/5 family protein [K02210; EC 5.6.2.3]
  CLUP02_05747: MCM2/3/5 family protein [K02212; EC 5.6.2.3]
  CLUP02_05401: cell division control protein [K02213]
  CLUP02_07036: uncharacterized protein [K02214; EC 2.7.11.1]
  CLUP02_13958: uncharacterized protein [K02216; EC 2.7.11.1]
  CLUP02_03331: peptidase family C50 [K02365; EC 3.4.22.49]
  CLUP02_10177: MCM2/3/5 family protein [K02540; EC 5.6.2.3]
  CLUP02_14859: MCM2/3/5 family protein [K02541; EC 5.6.2.3]
  CLUP02_15480: MCM2/3/5 family protein [K02542; EC 5.6.2.3]
  CLUP02_00736: origin recognition complex subunit Orc5 [K02607]
  CLUP02_13765: repair protein Rad1/Rec1/Rad17 [K02830; EC 3.1.11.2]
  CLUP02_10690: uncharacterized protein [K03114; EC 2.7.11.1]
  CLUP02_06039: Cullin family protein [K03349]
  CLUP02_03777: anaphase-promoting complex component Cut20/Apc4 [K03351]
  CLUP02_14736: anaphase-promoting complex protein [K03352]
  CLUP02_07756: tetratricopeptide [K03353]
  CLUP02_13580: WD repeat domain-containing protein [K03363]
  CLUP02_03633: uncharacterized protein [K04345; EC 2.7.11.11]
  CLUP02_09122: uncharacterized protein [K04345; EC 2.7.11.11]
  CLUP02_15252: serine/threonine-protein phosphatase PP2A catalytic subunit [K04382; EC 3.1.3.16]
  CLUP02_00365: cell division control protein 2 [K04563; EC 2.7.11.22]
  CLUP02_03230: G-protein alpha subunit [K04630]
  CLUP02_14972: guanine nucleotide-binding protein alpha-3 subunit [K04630]
  CLUP02_03674: calcineurin-like phosphoesterase [K06269; EC 3.1.3.16]
  CLUP02_13552: calcineurin-like phosphoesterase [K06269; EC 3.1.3.16]
  CLUP02_06004: dual specificity phosphatase [K06639; EC 3.1.3.16, 3.1.3.48]
  CLUP02_17181: FAT domain-containing protein [K07203; EC 2.7.11.1]
  CLUP02_17697: Ras family protein [K07827]
  CLUP02_06628: uncharacterized protein [K08139]
  CLUP02_17297: uncharacterized protein [K08139]
  CLUP02_07730: protein phosphatase 2A regulatory B subunit [K11584]
  CLUP02_01139: uncharacterized protein [K12765; EC 2.7.11.1]
  CLUP02_12395: uncharacterized protein [K12767; EC 2.7.11.36]
